Organism: Furfurilactobacillus siliginis. Proteins placed by automatic annotation (unreviewed entries).

Sub-pathway: D-glyceraldehyde 3-phosphate and glycerone phosphate from D-glucose
Step 2 of 4: glucose-6-phosphate isomerase (EC 5.3.1.9). Genes: pgi (IV55_GL001206, A0A0R2L518)
  alpha-D-glucose 6-phosphate = beta-D-fructose 6-phosphate [RHEA:11816]

Sub-pathway: D-glyceraldehyde 3-phosphate from glycerone phosphate
Step 1 of 1: triose-phosphate isomerase (EC 5.3.1.1). Genes: tpiA (IV55_GL001169, A0A0R2L4Z4)
  D-glyceraldehyde 3-phosphate = dihydroxyacetone phosphate [RHEA:18585]

Sub-pathway: pyruvate from D-glyceraldehyde 3-phosphate
Step 2 of 5: phosphoglycerate kinase (EC 2.7.2.3). Genes: pgk (IV55_GL001168, A0A0R2L559)
  (2R)-3-phosphoglycerate + ATP = (2R)-3-phospho-glyceroyl phosphate + ADP [RHEA:14801]
Step 3 of 5: phosphoglycerate mutase (2,3-diphosphoglycerate-dependent) (EC 5.4.2.11); phosphoglycerate mutase (2,3-diphosphoglycerate-independent) (EC 5.4.2.12). Genes: gpmA (IV55_GL001846, A0A0R2L2R0), gpmA (IV55_GL000001, A0A0R2L5Z1)
  (2R)-2-phosphoglycerate = (2R)-3-phosphoglycerate [RHEA:15901]
Step 4 of 5: phosphopyruvate hydratase (EC 4.2.1.11). Genes: eno (IV55_GL001170, A0A0R2L4P4)
  (2R)-2-phosphoglycerate = phosphoenolpyruvate + H2O [RHEA:10164]
Step 5 of 5: pyruvate kinase (EC 2.7.1.40). Genes: IV55_GL000908 (A0A0R2LER1)
  pyruvate + ATP = phosphoenolpyruvate + ADP + H(+) [RHEA:18157]

Pathway: glycolysis (carbohydrate degradation) in Furfurilactobacillus siliginis.
